L-serine biosynthesis in Pontibacterium sinense

Class: Amino-acid biosynthesis. Proteins placed by automatic annotation (unreviewed entries).

Sub-pathway: L-serine from 3-phospho-D-glycerate
Step 1 of 3: phosphoglycerate dehydrogenase (EC 1.1.1.95); 2-oxoglutarate reductase (EC 1.1.1.399). Genes: serA (IOQ59_01000, A0A8J7FAA5)
  (2R)-3-phosphoglycerate + NAD(+) = 3-phosphooxypyruvate + NADH + H(+) [RHEA:12641]
  (R)-2-hydroxyglutarate + NAD(+) = 2-oxoglutarate + NADH + H(+) [RHEA:49612]
Step 2 of 3: phosphoserine transaminase (EC 2.6.1.52). Genes: IOQ59_13340 (A0A8J7K6C4)
  O-phospho-L-serine + 2-oxoglutarate = 3-phosphooxypyruvate + L-glutamate [RHEA:14329]
Step 2 of 3: phosphoserine transaminase (EC 2.6.1.52). Genes: serC (IOQ59_04505, A0A8J7FB97), serC (IOQ59_02320, A0A8J7FRK8)
  O-phospho-L-serine + 2-oxoglutarate = 3-phosphooxypyruvate + L-glutamate [RHEA:14329]
  4-(phosphooxy)-L-threonine + 2-oxoglutarate = (R)-3-hydroxy-2-oxo-4-phosphooxybutanoate + L-glutamate [RHEA:16573]
Step 3 of 3: phosphoserine phosphatase (EC 3.1.3.3). Genes: serB (IOQ59_12685, A0A8J7KAL0)
  O-phospho-D-serine + H2O = D-serine + phosphate [RHEA:24873]
  O-phospho-L-serine + H2O = L-serine + phosphate [RHEA:21208]
